Virion - Adenovirus - Panthera tigris altaica (Amur tiger)
KEGG pathway ptg03267
Organism: Panthera tigris altaica (Amur tiger) (Eukaryotes > Animals > Mammals > Carnivora)
Genes are placed on KEGG's reference pathway by orthology. The organism may not use every step.
Class: Genetic Information Processing > Information processing in viruses

## Genes
* 102964976: membrane cofactor protein-like [K04007]
* CD80 (102965184): CD80 molecule [K05412]
* CD86 (102954528): CD86 molecule [K05413]
* CXADR (102968756): coxsackievirus and adenovirus receptor [K06788]
